Organism: Romboutsia ilealis. Proteins placed by automatic annotation (unreviewed entries).

Sub-pathway: 2-oxobutanoate from L-threonine
Step 1 of 1: threonine ammonia-lyase (EC 4.3.1.19). Genes: CRIB_1477 (A0A1V1I1I7)
  L-threonine = 2-oxobutanoate + NH4(+) [RHEA:22108]

Pathway: L-isoleucine biosynthesis (amino-acid biosynthesis) in Romboutsia ilealis.
